Transport, Inner Membrane in Janibacter terrae NBRC 107853
Subsystem of EMBL GEMs Janibacter terrae NBRC 107853, a genome-scale metabolic model of Janibacter terrae NBRC 107853. It holds 101 reactions and 49 genes.
The model file names no subsystems; reactions are grouped by the subsystem or pathway that their identifiers have in BiGG, VMH, KEGG or MetaCyc, so a group may be only a fragment of its pathway.

- 1,2-Diacyl-sn-glycerol (didodecanoyl, n-C12:0) [periplasm] => 1,2-Diacyl-sn-glycerol (didodecanoyl, n-C12:0) [cytosol]. 1,2 diacylglycerol transport via flipping (periplasm to cytoplasm, n-C12:0), no gene assigned.
- 1,2-Diacyl-sn-glycerol (ditetradecanoyl, n-C14:0) [periplasm] => 1,2-Diacyl-sn-glycerol (ditetradecanoyl, n-C14:0) [cytosol]. 1,2 diacylglycerol transport via flipping (periplasm to cytoplasm, n-C14:0), no gene assigned.
- 1,2-Diacyl-sn-glycerol (ditetradec-7-enoyl, n-C14:1) [periplasm] => 1,2-Diacyl-sn-glycerol (ditetradec-7-enoyl, n-C14:1) [cytosol]. 1,2 diacylglycerol transport via flipping (periplasm to cytoplasm, n-C14:1), no gene assigned.
- 1,2-Diacyl-sn-glycerol (dihexadecanoyl, n-C16:0) [periplasm] => 1,2-Diacyl-sn-glycerol (dihexadecanoyl, n-C16:0) [cytosol]. 1,2 diacylglycerol transport via flipping (periplasm to cytoplasm, n-C16:0), no gene assigned.
- 1,2-Diacyl-sn-glycerol (dihexadec-9-enoyl, n-C16:1) [periplasm] => 1,2-Diacyl-sn-glycerol (dihexadec-9-enoyl, n-C16:1) [cytosol]. 1,2 diacylglycerol transport via flipping (periplasm to cytoplasm, n-C16:1), no gene assigned.
- 1,2-Diacyl-sn-glycerol (dioctadecanoyl, n-C18:0) [periplasm] => 1,2-Diacyl-sn-glycerol (dioctadecanoyl, n-C18:0) [cytosol]. 1,2 diacylglycerol transport via flipping (periplasm to cytoplasm, n-C18:0), no gene assigned.
- 1,2-Diacyl-sn-glycerol (dioctadec-11-enoyl, n-C18:1) [periplasm] => 1,2-Diacyl-sn-glycerol (dioctadec-11-enoyl, n-C18:1) [cytosol]. 1,2 diacylglycerol transport via flipping (periplasm to cytoplasm, n-C18:1), no gene assigned.
- 2-Acyl-sn-glycero-3-phosphoethanolamine (n-C12:0) [periplasm] => 2-Acyl-sn-glycero-3-phosphoethanolamine (n-C12:0) [cytosol]. 2-Acyl-sn-glycero-3-phosphoethanolamine (n-C12:0) transporter via facilitated diffusion (periplasm), no gene assigned.
- 2-Acyl-sn-glycero-3-phosphoethanolamine (n-C14:0) [periplasm] => 2-Acyl-sn-glycero-3-phosphoethanolamine (n-C14:0) [cytosol]. 2-Acyl-sn-glycero-3-phosphoethanolamine (n-C14:0) transporter via facilitated diffusion (periplasm), no gene assigned.
- 2-Acyl-sn-glycero-3-phosphoethanolamine (n-C14:1) [periplasm] => 2-Acyl-sn-glycero-3-phosphoethanolamine (n-C14:1) [cytosol]. 2-Acyl-sn-glycero-3-phosphoethanolamine (n-C14:1) transporter via facilitated diffusion (periplasm), no gene assigned.
- 2-Acyl-sn-glycero-3-phosphoethanolamine (n-C16:0) [periplasm] => 2-Acyl-sn-glycero-3-phosphoethanolamine (n-C16:0) [cytosol]. 2-Acyl-sn-glycero-3-phosphoethanolamine (n-C16:0) transporter via facilitated diffusion (periplasm), no gene assigned.
- 2-Acyl-sn-glycero-3-phosphoethanolamine (n-C16:1) [periplasm] => 2-Acyl-sn-glycero-3-phosphoethanolamine (n-C16:1) [cytosol]. 2-Acyl-sn-glycero-3-phosphoethanolamine (n-C16:1) transporter via facilitated diffusion (periplasm), no gene assigned.
- 2-Acyl-sn-glycero-3-phosphoethanolamine (n-C18:0) [periplasm] => 2-Acyl-sn-glycero-3-phosphoethanolamine (n-C18:0) [cytosol]. 2-Acyl-sn-glycero-3-phosphoethanolamine (n-C18:0) transporter via facilitated diffusion (periplasm), no gene assigned.
- 2-Acyl-sn-glycero-3-phosphoethanolamine (n-C18:1) [periplasm] => 2-Acyl-sn-glycero-3-phosphoethanolamine (n-C18:1) [cytosol]. 2-Acyl-sn-glycero-3-phosphoethanolamine (n-C18:1) transporter via facilitated diffusion (periplasm), no gene assigned.
- 2-Acyl-sn-glycero-3-phosphoglycerol (n-C12:0) [periplasm] => 2-Acyl-sn-glycero-3-phosphoglycerol (n-C12:0) [cytosol]. 2-Acyl-sn-glycero-3-phosphoglycerol (n-C12:0) transporter via facilitated diffusion (periplasm), no gene assigned.
- 2-Acyl-sn-glycero-3-phosphoglycerol (n-C14:0) [periplasm] => 2-Acyl-sn-glycero-3-phosphoglycerol (n-C14:0) [cytosol]. 2-Acyl-sn-glycero-3-phosphoglycerol (n-C14:0) transporter via facilitated diffusion (periplasm), no gene assigned.
- 2-Acyl-sn-glycero-3-phosphoglycerol (n-C14:1) [periplasm] => 2-Acyl-sn-glycero-3-phosphoglycerol (n-C14:1) [cytosol]. 2-Acyl-sn-glycero-3-phosphoglycerol (n-C14:1) transporter via facilitated diffusion (periplasm), no gene assigned.
- 2-Acyl-sn-glycero-3-phosphoglycerol (n-C16:0) [periplasm] => 2-Acyl-sn-glycero-3-phosphoglycerol (n-C16:0) [cytosol]. 2-Acyl-sn-glycero-3-phosphoglycerol (n-C16:0) transporter via facilitated diffusion (periplasm), no gene assigned.
- 2-Acyl-sn-glycero-3-phosphoglycerol (n-C16:1) [periplasm] => 2-Acyl-sn-glycero-3-phosphoglycerol (n-C16:1) [cytosol]. 2-Acyl-sn-glycero-3-phosphoglycerol (n-C16:1) transporter via facilitated diffusion (periplasm), no gene assigned.
- 2-Acyl-sn-glycero-3-phosphoglycerol (n-C18:0) [periplasm] => 2-Acyl-sn-glycero-3-phosphoglycerol (n-C18:0) [cytosol]. 2-Acyl-sn-glycero-3-phosphoglycerol (n-C18:0) transporter via facilitated diffusion (periplasm), no gene assigned.
- 2-Acyl-sn-glycero-3-phosphoglycerol (n-C18:1) [periplasm] => 2-Acyl-sn-glycero-3-phosphoglycerol (n-C18:1) [cytosol]. 2-Acyl-sn-glycero-3-phosphoglycerol (n-C18:1) transporter via facilitated diffusion (periplasm), no gene assigned.
- H+ [periplasm] + 3,4-Dihydroxybenzoate [periplasm] <=> H+ [cytosol] + 3,4-Dihydroxybenzoate [cytosol]. 3,4DHBZ1t LPAREN pp RPAREN, encoded by WP_068326194.1.
- H+ [periplasm] + 4-Hydroxyphenylacetate [periplasm] => H+ [cytosol] + 4-Hydroxyphenylacetate [cytosol]. 4 hydroxyphenylacetate transport in via proton symport periplasm, encoded by WP_026077383.1 or WP_068326139.1.
- Adenine [periplasm] + H+ [periplasm] <=> Adenine [cytosol] + H+ [cytosol]. Adenine transport via proton symport (reversible) (periplasm), encoded by WP_068326675.1.
- 2-Oxoglutarate [periplasm] + H+ [periplasm] <=> 2-Oxoglutarate [cytosol] + H+ [cytosol]. 2-oxoglutarate reversible transport via symport (periplasm), encoded by WP_068329334.1 or WP_082807611.1.
- ATP [cytosol] + H2O [cytosol] + D-Alanyl-D-alanine [periplasm] => ADP [cytosol] + D-Alanyl-D-alanine [cytosol] + H+ [cytosol] + Phosphate [cytosol]. D-alanyl-D-alanine (DalaDala) transport via ABC system (periplasm), encoded by (WP_068325798.1 and WP_068325799.1 and WP_068325801.1 and WP_068325804.1 and WP_068325813.1) or (WP_068325798.1 and WP_068325799.1 and WP_068325801.1 and WP_068325813.1 and WP_068329025.1).
- Arsenite [cytosol] + Sodium [periplasm] => Sodium [cytosol] + Arsenite [periplasm]. Arsenite transporter via sodium antiport (periplasm), encoded by WP_068328776.1.
- ATP [cytosol] + H2O [cytosol] + Calcium [periplasm] => ADP [cytosol] + Calcium [cytosol] + H+ [cytosol] + Phosphate [cytosol]. Calcium transport via ABC system (periplasm) (EC 3.6.3.8), encoded by WP_082807514.1.
- ATP [cytosol] + H2O [cytosol] + Cys-Gly [periplasm] => ADP [cytosol] + Cys-Gly [cytosol] + H+ [cytosol] + Phosphate [cytosol]. L-Cysteinylglycine (Cys-Gly) transport via ABC system (periplasm), encoded by (WP_068325798.1 and WP_068325799.1 and WP_068325801.1 and WP_068325804.1 and WP_068325813.1) or (WP_068325798.1 and WP_068325799.1 and WP_068325801.1 and WP_068325813.1 and WP_068329025.1).
- ATP [cytosol] + H2O [cytosol] + Choline [periplasm] => ADP [cytosol] + Choline [cytosol] + H+ [cytosol] + Phosphate [cytosol]. Choline transport via ABC system (periplasm), encoded by WP_068321161.1 and WP_082807366.1 and WP_082807367.1.
- ATP [cytosol] + H2O [cytosol] + L-Carnitine [periplasm] => ADP [cytosol] + L-Carnitine [cytosol] + H+ [cytosol] + Phosphate [cytosol]. L-carnitine transport via ABC system (periplasm), encoded by WP_068321161.1 and WP_082807366.1 and WP_082807367.1.
- L-Carnitine [periplasm] + H+ [periplasm] <=> L-Carnitine [cytosol] + H+ [cytosol]. L-carnitine outward transport (H+ antiport), encoded by WP_068324351.1.
- D-Carnitine [periplasm] + H+ [periplasm] <=> D-Carnitine [cytosol] + H+ [cytosol]. D-carnitine outward transport (H+ antiport), encoded by WP_068324351.1.
- ATP [cytosol] + H2O [cytosol] + Crotonobetaine [periplasm] => ADP [cytosol] + Crotonobetaine [cytosol] + H+ [cytosol] + Phosphate [cytosol]. Crotonobetaine transport via ABC system (periplasm), no gene assigned.
- Crotonobetaine [periplasm] + H+ [periplasm] <=> Crotonobetaine [cytosol] + H+ [cytosol]. Cronobetaine outward transport (H+ antiport), encoded by WP_068324351.1.
- ATP [cytosol] + H2O [cytosol] + Cu2+ [periplasm] => ADP [cytosol] + Cu2+ [cytosol] + H+ [cytosol] + Phosphate [cytosol]. Copper transport via ABC system (periplasm) (EC 3.6.3.4), encoded by WP_068322575.1 and WP_068323108.1 and WP_068323111.1.
- L-Cysteine [cytosol] => L-Cysteine [periplasm]. L-cysteine export via facilitated transport, encoded by WP_082807546.1.
- H+ [periplasm] + D-Lactate [periplasm] <=> H+ [cytosol] + D-Lactate [cytosol]. D-lactate transport via proton symport (periplasm), encoded by WP_068327231.1.
- Formaldehyde [periplasm] <=> Formaldehyde [cytosol]. Formaldehyde transport via diffusion (periplasm), spontaneous (no gene).
- GTP [cytosol] + H2O [cytosol] + Fe2+ [periplasm] => Fe2+ [cytosol] + GDP [cytosol] + H+ [cytosol] + Phosphate [cytosol]. Iron (II) transport via ABC system (GTP) (periplasm), encoded by WP_068325068.1.
- GTP [cytosol] + H2O [cytosol] + Fe3+ [periplasm] => Fe3+ [cytosol] + GDP [cytosol] + H+ [cytosol] + Phosphate [cytosol]. Iron (III) transport via ABC system (GTP) (periplasm), encoded by WP_068325068.1.
- ATP [cytosol] + Enterochelin [cytosol] + H2O [cytosol] => ADP [cytosol] + H+ [cytosol] + Phosphate [cytosol] + Enterochelin [periplasm]. Enterochelin transport2 via ABC system periplasm, encoded by WP_068325209.1 or WP_068325256.1.
- Enterochelin [cytosol] + H+ [periplasm] => H+ [cytosol] + Enterochelin [periplasm]. Enterochelin transport (secretion), encoded by WP_068328888.1.
- D-Galactose [periplasm] + H+ [periplasm] => D-Galactose [cytosol] + H+ [cytosol]. D-galactose transport in via proton symport (periplasm), encoded by WP_068327876.1.
- D-Gluconate [periplasm] + H+ [periplasm] <=> D-Gluconate [cytosol] + H+ [cytosol]. D-gluconate transport via proton symport, reversible (periplasm), encoded by WP_068327132.1.
- D-Glucose [periplasm] + H+ [periplasm] => D-Glucose [cytosol] + H+ [cytosol]. D-glucose transport in via proton symport (periplasm), encoded by WP_068327876.1.
- D-Glucuronate [periplasm] + H+ [periplasm] <=> D-Glucuronate [cytosol] + H+ [cytosol]. D-glucuronate transport via proton symport, reversible (periplasm), encoded by WP_068328598.1.
- L-Glutamate [periplasm] + H+ [periplasm] <=> L-Glutamate [cytosol] + H+ [cytosol]. L-glutamate transport via proton symport, reversible (periplasm), no gene assigned.
- ATP [cytosol] + H2O [cytosol] + Glycine betaine [periplasm] => ADP [cytosol] + Glycine betaine [cytosol] + H+ [cytosol] + Phosphate [cytosol]. Glycine betaine transport via ABC system (periplasm), encoded by WP_068321161.1 and WP_082807366.1 and WP_082807367.1.
- Glycine betaine [periplasm] + H+ [periplasm] => Glycine betaine [cytosol] + H+ [cytosol]. Glycine betaine transport via proton symport (periplasm), encoded by WP_068324351.1.
- Glycolate [periplasm] + H+ [periplasm] <=> Glycolate [cytosol] + H+ [cytosol]. Glycolate transport via proton symport, reversible (periplasm), encoded by WP_068327231.1.
- Glycerol [cytosol] <=> Glycerol [periplasm]. Glycerol transport via channel (periplasm), spontaneous (no gene).
- H2O [periplasm] <=> H2O [cytosol]. H2O transport via diffusion (periplasm), spontaneous (no gene).
- Lactose [cytosol] + H+ [periplasm] => H+ [cytosol] + Lactose [periplasm]. Lactose transport via proton aniport (periplasm), encoded by WP_068328413.1.
- ATP [cytosol] + H2O [cytosol] + L-Leucine [periplasm] => ADP [cytosol] + H+ [cytosol] + L-Leucine [cytosol] + Phosphate [cytosol]. L-leucine transport via ABC system (periplasm), encoded by WP_068323770.1 and WP_068324931.1 and WP_068324933.1 and WP_068324934.1.
- H+ [periplasm] + L-Lactate [periplasm] <=> H+ [cytosol] + L-Lactate [cytosol]. L-lactate reversible transport via proton symport (periplasm), encoded by WP_068327231.1.
- H+ [periplasm] + Mn2+ [periplasm] => H+ [cytosol] + Mn2+ [cytosol]. Manganese (Mn+2) transport in via proton symport (periplasm), encoded by WP_068325460.1.
- ATP [cytosol] + H2O [cytosol] + 1,2-didodecanoyl-sn-glycerol 3-phosphate [cytosol] => ADP [cytosol] + H+ [cytosol] + Phosphate [cytosol] + 1,2-didodecanoyl-sn-glycerol 3-phosphate [periplasm]. Phosphatidate transport via ABC system (n-C12:0, periplasm), encoded by WP_068323882.1 or WP_082807594.1.
- ATP [cytosol] + H2O [cytosol] + 1,2-ditetradecanoyl-sn-glycerol 3-phosphate [cytosol] => ADP [cytosol] + H+ [cytosol] + Phosphate [cytosol] + 1,2-ditetradecanoyl-sn-glycerol 3-phosphate [periplasm]. Phosphatidate transport via ABC system (n-C14:0, periplasm), encoded by WP_068323882.1 or WP_082807594.1.
- ATP [cytosol] + H2O [cytosol] + 1,2-ditetradec-7-enoyl-sn-glycerol 3-phosphate [cytosol] => ADP [cytosol] + H+ [cytosol] + Phosphate [cytosol] + 1,2-ditetradec-7-enoyl-sn-glycerol 3-phosphate [periplasm]. Phosphatidate transport via ABC system (n-C14:1, periplasm), encoded by WP_068323882.1 or WP_082807594.1.
- ATP [cytosol] + H2O [cytosol] + 1,2-dihexadecanoyl-sn-glycerol 3-phosphate [cytosol] => ADP [cytosol] + H+ [cytosol] + Phosphate [cytosol] + 1,2-dihexadecanoyl-sn-glycerol 3-phosphate [periplasm]. Phosphatidate transport via ABC system (n-C16:0, periplasm), encoded by WP_068323882.1 or WP_082807594.1.
- ATP [cytosol] + H2O [cytosol] + 1,2-dihexadec-9-enoyl-sn-glycerol 3-phosphate [cytosol] => ADP [cytosol] + H+ [cytosol] + Phosphate [cytosol] + 1,2-dihexadec-9-enoyl-sn-glycerol 3-phosphate [periplasm]. Phosphatidate transport via ABC system (n-C16:1, periplasm), encoded by WP_068323882.1 or WP_082807594.1.
- ATP [cytosol] + H2O [cytosol] + 1,2-dioctadecanoyl-sn-glycerol 3-phosphate [cytosol] => ADP [cytosol] + H+ [cytosol] + Phosphate [cytosol] + 1,2-dioctadecanoyl-sn-glycerol 3-phosphate [periplasm]. Phosphatidate transport via ABC system (n-C18:0, periplasm), encoded by WP_068323882.1 or WP_082807594.1.
- ATP [cytosol] + H2O [cytosol] + 1,2-dioctadec-11-enoyl-sn-glycerol 3-phosphate [cytosol] => ADP [cytosol] + H+ [cytosol] + Phosphate [cytosol] + 1,2-dioctadec-11-enoyl-sn-glycerol 3-phosphate [periplasm]. Phosphatidate transport via ABC system (n-C18:1, periplasm), encoded by WP_068323882.1 or WP_082807594.1.
- ATP [cytosol] + H2O [cytosol] + Phosphatidylethanolamine (didodecanoyl, n-C12:0) [cytosol] => ADP [cytosol] + H+ [cytosol] + Phosphate [cytosol] + Phosphatidylethanolamine (didodecanoyl, n-C12:0) [periplasm]. Phosphatidylethanolamine transport via ABC system (n-C12:0, periplasm), encoded by WP_068323882.1 or WP_082807594.1.
- ATP [cytosol] + H2O [cytosol] + Phosphatidylethanolamine (ditetradecanoyl, n-C14:0) [cytosol] => ADP [cytosol] + H+ [cytosol] + Phosphate [cytosol] + Phosphatidylethanolamine (ditetradecanoyl, n-C14:0) [periplasm]. Phosphatidylethanolamine transport via ABC system (n-C14:0, periplasm), encoded by WP_068323882.1 or WP_082807594.1.
- ATP [cytosol] + H2O [cytosol] + Phosphatidylethanolamine (ditetradec-7-enoyl, n-C14:1) [cytosol] => ADP [cytosol] + H+ [cytosol] + Phosphate [cytosol] + Phosphatidylethanolamine (ditetradec-7-enoyl, n-C14:1) [periplasm]. Phosphatidylethanolamine transport via ABC system (n-C14:1, periplasm), encoded by WP_068323882.1 or WP_082807594.1.
- ATP [cytosol] + H2O [cytosol] + Phosphatidylethanolamine (dihexadecanoyl, n-C16:0) [cytosol] => ADP [cytosol] + H+ [cytosol] + Phosphate [cytosol] + Phosphatidylethanolamine (dihexadecanoyl, n-C16:0) [periplasm]. Phosphatidylethanolamine transport via ABC system (n-C16:0, periplasm), encoded by WP_068323882.1 or WP_082807594.1.
- ATP [cytosol] + H2O [cytosol] + Phosphatidylethanolamine (dihexadec-9enoyl, n-C16:1) [cytosol] => ADP [cytosol] + H+ [cytosol] + Phosphate [cytosol] + Phosphatidylethanolamine (dihexadec-9enoyl, n-C16:1) [periplasm]. Phosphatidylethanolamine transport via ABC system (n-C16:1, periplasm), encoded by WP_068323882.1 or WP_082807594.1.
- ATP [cytosol] + H2O [cytosol] + Phosphatidylethanolamine (dioctadecanoyl, n-C18:0) [cytosol] => ADP [cytosol] + H+ [cytosol] + Phosphate [cytosol] + Phosphatidylethanolamine (dioctadecanoyl, n-C18:0) [periplasm]. Phosphatidylethanolamine transport via ABC system (n-C18:0, periplasm), encoded by WP_068323882.1 or WP_082807594.1.
- ATP [cytosol] + H2O [cytosol] + Phosphatidylethanolamine (dioctadec-11-enoyl, n-C18:1) [cytosol] => ADP [cytosol] + H+ [cytosol] + Phosphate [cytosol] + Phosphatidylethanolamine (dioctadec-11-enoyl, n-C18:1) [periplasm]. Phosphatidylethanolamine transport via ABC system (n-C18:1, periplasm), encoded by WP_068323882.1 or WP_082807594.1.
- ATP [cytosol] + H2O [cytosol] + Phosphatidylglycerol (didodecanoyl, n-C12:0) [cytosol] => ADP [cytosol] + H+ [cytosol] + Phosphate [cytosol] + Phosphatidylglycerol (didodecanoyl, n-C12:0) [periplasm]. Phosphatidylglycerol transport via ABC system (n-C12:0, periplasm), encoded by WP_068323882.1 or WP_082807594.1.
- ATP [cytosol] + H2O [cytosol] + Phosphatidylglycerol (ditetradecanoyl, n-C14:0) [cytosol] => ADP [cytosol] + H+ [cytosol] + Phosphate [cytosol] + Phosphatidylglycerol (ditetradecanoyl, n-C14:0) [periplasm]. Phosphatidylglycerol transport via ABC system (n-C14:0, periplasm), encoded by WP_068323882.1 or WP_082807594.1.
- ATP [cytosol] + H2O [cytosol] + Phosphatidylglycerol (ditetradec-7-enoyl, n-C14:1) [cytosol] => ADP [cytosol] + H+ [cytosol] + Phosphate [cytosol] + Phosphatidylglycerol (ditetradec-7-enoyl, n-C14:1) [periplasm]. Phosphatidylglycerol transport via ABC system (n-C14:1, periplasm), encoded by WP_068323882.1 or WP_082807594.1.
- ATP [cytosol] + H2O [cytosol] + Phosphatidylglycerol (dihexadecanoyl, n-C16:0) [cytosol] => ADP [cytosol] + H+ [cytosol] + Phosphate [cytosol] + Phosphatidylglycerol (dihexadecanoyl, n-C16:0) [periplasm]. Phosphatidylglycerol transport via ABC system (n-C16:0, periplasm), encoded by WP_068323882.1 or WP_082807594.1.
- ATP [cytosol] + H2O [cytosol] + Phosphatidylglycerol (dihexadec-9-enoyl, n-C16:1) [cytosol] => ADP [cytosol] + H+ [cytosol] + Phosphate [cytosol] + Phosphatidylglycerol (dihexadec-9-enoyl, n-C16:1) [periplasm]. Phosphatidylglycerol transport via ABC system (n-C16:1, periplasm), encoded by WP_068323882.1 or WP_082807594.1.
- ATP [cytosol] + H2O [cytosol] + Phosphatidylglycerol (dioctadecanoyl, n-C18:0) [cytosol] => ADP [cytosol] + H+ [cytosol] + Phosphate [cytosol] + Phosphatidylglycerol (dioctadecanoyl, n-C18:0) [periplasm]. Phosphatidylglycerol transport via ABC system (n-C18:0, periplasm), encoded by WP_068323882.1 or WP_082807594.1.
- ATP [cytosol] + H2O [cytosol] + Phosphatidylglycerol (dioctadec-11-enoyl, n-C18:1) [cytosol] => ADP [cytosol] + H+ [cytosol] + Phosphate [cytosol] + Phosphatidylglycerol (dioctadec-11-enoyl, n-C18:1) [periplasm]. Phosphatidylglycerol transport via ABC system (n-C18:1, periplasm), encoded by WP_068323882.1 or WP_082807594.1.
- ATP [cytosol] + H2O [cytosol] + Phosphatidylglycerophosphate (dihexadecanoyl, n-C16:0) [cytosol] => ADP [cytosol] + H+ [cytosol] + Phosphate [cytosol] + Phosphatidylglycerophosphate (dihexadecanoyl, n-C16:0) [periplasm]. Phosphatidylglycerophosphate transport via ABC system (n-C16:0, periplasm), encoded by WP_068323882.1 or WP_082807594.1.
- ATP [cytosol] + H2O [cytosol] + Protoheme [cytosol] => ADP [cytosol] + H+ [cytosol] + Phosphate [cytosol] + Protoheme [periplasm]. Protoheme transport via ABC system (periplasm) (EC 3.6.3.41), no gene assigned.
- H2O [cytosol] + Diphosphate [cytosol] => 2 Phosphate [cytosol] + H+ [periplasm]. Inorganic diphosphatase (one proton translocation) (periplasm) (EC 3.6.1.1), encoded by WP_068321137.1.
- ATP [cytosol] + H2O [cytosol] + L-Proline [periplasm] => ADP [cytosol] + H+ [cytosol] + Phosphate [cytosol] + L-Proline [cytosol]. L-proline transport via ABC system (periplasm), encoded by WP_068321161.1 and WP_082807366.1 and WP_082807367.1.
- H+ [periplasm] + L-Proline [periplasm] <=> H+ [cytosol] + L-Proline [cytosol]. L-proline reversible transport via proton symport (periplasm), encoded by WP_068324351.1 or WP_082807436.1.
- ATP [cytosol] + H2O [cytosol] + L-Prolinylglycine [periplasm] => ADP [cytosol] + H+ [cytosol] + Phosphate [cytosol] + L-Prolinylglycine [cytosol]. L-Prolinylglycine (Pro-Gly) transport via ABC system (periplasm), encoded by (WP_068325798.1 and WP_068325799.1 and WP_068325801.1 and WP_068325804.1 and WP_068325813.1) or (WP_068325798.1 and WP_068325799.1 and WP_068325801.1 and WP_068325813.1 and WP_068329025.1).
- ATP [cytosol] + H2O [cytosol] + Putrescine [periplasm] => ADP [cytosol] + H+ [cytosol] + Phosphate [cytosol] + Putrescine [cytosol]. Putrescine transport via ABC system (periplasm) (EC 3.6.3.31), encoded by WP_068321270.1.
- Pyridoxamine [periplasm] => Pyridoxamine [cytosol]. Pyridoxamine import, no gene assigned.
- ATP [cytosol] + H2O [cytosol] + D-Ribose [periplasm] => ADP [cytosol] + H+ [cytosol] + Phosphate [cytosol] + D-Ribose [cytosol]. D-ribose transport via ABC system (periplasm) (EC 3.6.3.17), encoded by WP_068321946.1.
- ATP [cytosol] + H2O [cytosol] + Salmochelin-S4 [cytosol] => ADP [cytosol] + H+ [cytosol] + Phosphate [cytosol] + Salmochelin-S4 [periplasm]. Salmochelin S4 transport via ABC system periplasm, encoded by WP_068325209.1 or WP_068325256.1.
- H+ [periplasm] + Shikimate [periplasm] => H+ [cytosol] + Shikimate [cytosol]. Shikimate transport in via proton symport (periplasm), encoded by WP_082807578.1.
- L-Threonine [cytosol] + H+ [periplasm] => H+ [cytosol] + L-Threonine [periplasm]. L-threonine efflux transport via proton antiport (periplasm), encoded by WP_068323749.1.
- H+ [periplasm] + Uracil [periplasm] => H+ [cytosol] + Uracil [cytosol]. Uracil transport in via proton symport (periplasm), encoded by WP_068322981.1.
- L-Arabinose [periplasm] + H+ [periplasm] <=> L-Arabinose [cytosol] + H+ [cytosol]. L-arabinose transport via proton symport (periplasm), no gene assigned.
- L-Arabinose [cytosol] + H+ [periplasm] => H+ [cytosol] + L-Arabinose [periplasm]. L-arabinose transport via proton antiport (periplasm), encoded by WP_068328413.1.
- ATP [cytosol] + H2O [cytosol] + L-Arginine [periplasm] => ADP [cytosol] + L-Arginine [cytosol] + H+ [cytosol] + Phosphate [cytosol]. L-arginine transport via ABC system (periplasm) (EC 3.6.3.21), encoded by WP_068328891.1 and WP_068329410.1.
- L-Arginine [cytosol] + H+ [periplasm] => H+ [cytosol] + L-Arginine [periplasm]. L-arginine transport out via proton antiport (cytoplasm to periplasm), encoded by WP_068323453.1.
- H+ [periplasm] + Arsenate [periplasm] <=> Arsenate [cytosol] + H+ [cytosol]. Arsenate reversible transport via symport (periplasm), encoded by WP_068329173.1.
- Arsenate [cytosol] + Sodium [periplasm] => Sodium [cytosol] + Arsenate [periplasm]. Arsenate transporter via sodium antiport (periplasm), encoded by WP_068328776.1.
- ATP [cytosol] + H2O [cytosol] + L-Lysine [periplasm] => ADP [cytosol] + H+ [cytosol] + L-Lysine [cytosol] + Phosphate [cytosol]. L-lysine transport via ABC system (periplasm) (EC 3.6.3.21), encoded by WP_068328891.1 and WP_068329410.1.
- L-Lysine [cytosol] + H+ [periplasm] => H+ [cytosol] + L-Lysine [periplasm]. L-lysine transport out via proton antiport (cytoplasm to periplasm), encoded by WP_068323453.1.
- H+ [periplasm] + Melibiose [periplasm] => H+ [cytosol] + Melibiose [cytosol]. Melibiose transport in via symport (periplasm), no gene assigned.
- Melibiose [cytosol] + H+ [periplasm] => H+ [cytosol] + Melibiose [periplasm]. Melibiose transport in via antiport (periplasm), encoded by WP_068328413.1.